A KEGG organism pathway
Organism: Fictibacillus enclensis (Prokaryotes > Bacteria > Bacilli > Fictibacillus)
Genes are placed on KEGG's reference pathway by orthology. The organism may not use every step.
Only part of this genome's gene assignments is listed here.

[Reactions]
- 3-Oxopropanoate => Acetyl-CoA. 3-Oxopropanoate + CoA + NAD+ <=> Acetyl-CoA + CO2 + NADH + H+ (R00705, EC 1.2.1.18, 1.2.1.27). Catalysed by malonate-semialdehyde dehydrogenase (acetylating) / methylmalonate-semialdehyde dehydrogenase: QNH15_01795.
- 3-Oxopropanoate => Acetyl-CoA. 3-Oxopropanoate + CoA + NADP+ <=> Acetyl-CoA + CO2 + NADPH + H+ (R00706, EC 1.2.1.18). Catalysed by malonate-semialdehyde dehydrogenase (acetylating) / methylmalonate-semialdehyde dehydrogenase: QNH15_01795.
- beta-Alanine <=> 3-Oxopropanoate. beta-Alanine + 2-Oxoglutarate <=> 3-Oxopropanoate + L-Glutamate (R00908, EC 2.6.1.19). Catalysed by 4-aminobutyrate aminotransferase: QNH15_18125.
- beta-Alanine => Pantothenate. ATP + (R)-Pantoate + beta-Alanine <=> AMP + Diphosphate + Pantothenate (R02473, EC 6.3.2.1). Catalysed by pantoate--beta-alanine ligase: panC (QNH15_14215).
- L-Aspartate => beta-Alanine. L-Aspartate <=> beta-Alanine + CO2 (R00489, EC 4.1.1.11). Catalysed by aspartate 1-decarboxylase: panD (QNH15_14210).
- 5,6-Dihydrouracil <=> Uracil. 5,6-Dihydrouracil + NAD+ <=> Uracil + NADH + H+ (R00977, EC 1.3.1.1). Catalysed by dihydropyrimidine dehydrogenase (NAD+) subunit PreA: preA (QNH15_13805).
- 5,6-Dihydrouracil <=> 3-Ureidopropionate. 5,6-Dihydrouracil + H2O <=> 3-Ureidopropionate (R02269, EC 3.5.2.2). Catalysed by dihydropyrimidinase: allB (QNH15_08855), hydA (QNH15_13800).
- 3-Aminopropanal => beta-Alanine. 3-Aminopropanal + NAD+ + H2O <=> beta-Alanine + NADH + H+ (R00904, EC 1.2.1.3). Catalysed by aldehyde dehydrogenase (NAD+): QNH15_03740, QNH15_04900, QNH15_22700.
- 4-Aminobutyraldehyde => 4-Aminobutanoate. 4-Aminobutyraldehyde + NAD+ + H2O <=> 4-Aminobutanoate + NADH + H+ (R02549, EC 1.2.1.3). Catalysed by aldehyde dehydrogenase (NAD+): QNH15_03740, QNH15_04900, QNH15_22700.

The pathway described above: beta-Alanine metabolism - Fictibacillus enclensis
KEGG pathway fec00410
Class: Metabolism > Metabolism of other amino acids
